Aminobenzoate degradation - Actinacidiphila bryophytorum
KEGG pathway abry00627
Organism: Actinacidiphila bryophytorum (Prokaryotes > Bacteria > Actinomycetota > Actinacidiphila)
The steps and any description are KEGG's general ones. This genome's genes are matched to them by orthology.
Class: Metabolism > Xenobiotics biodegradation and metabolism

Reactions:
- Anthranilate => Catechol. Anthranilate + Oxygen + NADH + H+ <=> Catechol + Ammonia + CO2 + NAD+ (R00823, EC 1.14.12.1). Catalysed by anthranilate 1,2-dioxygenase ferredoxin reductase component: NYE86_01050.
- Anthranilate => Catechol. Anthranilate + Oxygen + NADPH + H+ <=> Catechol + Ammonia + CO2 + NADP+ (R00825, EC 1.14.12.1). Catalysed by anthranilate 1,2-dioxygenase ferredoxin reductase component: NYE86_01050.
- Benzoyl phosphate => Benzoate. Benzoyl phosphate + H2O <=> Benzoate + Orthophosphate (R01421, EC 3.6.1.7). Catalysed by acylphosphatase: NYE86_26935.
- 3,4-Dihydroxybenzoate => 4-Carboxy-2-hydroxymuconate semialdehyde. 3,4-Dihydroxybenzoate + Oxygen <=> 4-Carboxy-2-hydroxymuconate semialdehyde (R01632, EC 1.13.11.8). Catalysed by protocatechuate 4,5-dioxygenase, beta chain: NYE86_01340.
- 4-Hydroxybenzaldehyde => 4-Hydroxybenzoate. 4-Hydroxybenzaldehyde + NAD+ + H2O <=> 4-Hydroxybenzoate + NADH + H+ (R01293, EC 1.2.1.28). Catalysed by benzaldehyde dehydrogenase (NAD): NYE86_13555.
- 4-Hydroxyphenylglyoxylate => 4-Hydroxybenzaldehyde. 4-Hydroxyphenylglyoxylate <=> 4-Hydroxybenzaldehyde + CO2 (R02672, EC 4.1.1.7). Catalysed by benzoylformate decarboxylase: NYE86_11180.
- alpha-Oxo-benzeneacetic acid => Benzaldehyde. alpha-Oxo-benzeneacetic acid <=> Benzaldehyde + CO2 (R01764, EC 4.1.1.7). Catalysed by benzoylformate decarboxylase: NYE86_11180.
- Benzaldehyde => Benzoate. Benzaldehyde + NAD+ + H2O <=> Benzoate + NADH + H+ (R01419, EC 1.2.1.28). Catalysed by benzaldehyde dehydrogenase (NAD): NYE86_13555.
- Phenol => 4-Hydroxybenzoate. 4-Hydroxybenzoate <=> Phenol + CO2 (R01238, EC 4.1.1.61). Catalysed by flavin prenyltransferase: NYE86_32165.
- Crotonoyl-CoA => (S)-3-Hydroxybutanoyl-CoA. (S)-3-Hydroxybutanoyl-CoA <=> Crotonoyl-CoA + H2O (R03026, EC 4.2.1.17). Catalysed by enoyl-CoA hydratase: NYE86_27480.
- 3-O-Methylgallate => 2-Pyrone-4,6-dicarboxylate. 3-O-Methylgallate + Oxygen <=> 2-Pyrone-4,6-dicarboxylate + Methanol (R04280, EC 1.13.11.8). Catalysed by protocatechuate 4,5-dioxygenase, beta chain: NYE86_01340.
- Gallate => (1E)-4-Oxobut-1-ene-1,2,4-tricarboxylate. Gallate + Oxygen <=> (1E)-4-Oxobut-1-ene-1,2,4-tricarboxylate (R09565, EC 1.13.11.8). Catalysed by protocatechuate 4,5-dioxygenase, beta chain: NYE86_01340.
- 3-O-Methylgallate => 4-Carboxy-2-hydroxy-6-methoxy-6-oxohexa-2,4-dienoate. 3-O-Methylgallate + Oxygen <=> 4-Carboxy-2-hydroxy-6-methoxy-6-oxohexa-2,4-dienoate (R09272, EC 1.13.11.8). Catalysed by protocatechuate 4,5-dioxygenase, beta chain: NYE86_01340.
